Pantothenate and CoA biosynthesis in unclassified Sutterellaceae (metagenomic species pangenome msp_0984)
Subsystem of Gut microbiome atlas model msp_0984, a genome-scale metabolic model of unclassified Sutterellaceae (metagenomic species pangenome msp_0984). It holds 10 reactions.
The model file names no subsystems; reactions are grouped by the subsystem or pathway that their identifiers have in BiGG, VMH, KEGG or MetaCyc, so a group may be only a fragment of its pathway.

1. 2-Acetolactate pyruvate-lyase (carboxylating) (rxn00003), EC 2.2.1.6, 4.1.3.18
   2 Pyruvate + H+ → CO2 + ALCTT  (cytosol)

2. ATP:pantothenate 4'-phosphotransferase (rxn02128), EC 2.7.1.33, 2.7.1.34
   ATP + Pantetheine → ADP + Phosphopantetheine  (cytosol)

3. ATP:pantetheine-4'-phosphate adenylyltransferase (rxn02175), EC 2.7.7.3
   ATP + Phosphopantetheine ⇌ PPi + Dephospho-CoA  (cytosol)

4. ATP:dephospho-CoA 3'-phosphotransferase (rxn00100), EC 2.7.1.24
   ATP + Dephospho-CoA → ADP + CoA  (cytosol)

5. Dephospho-CoA nucleotidohydrolase (rxn02176), EC 3.6.1.9
   H2O + Dephospho-CoA → AMP + Phosphopantetheine  (cytosol)

6. ATP:pantothenate 4'-phosphotransferase (rxn03047), EC 2.7.1.33
   ATP + N-Pantothenoylcysteine ⇌ ADP + (R)-4'-Phosphopantothenoyl-L-cysteine  (cytosol)

7. N-[(R)-4'-Phosphopantothenoyl]-L-cysteine carboxy-lyase (rxn02341), EC 4.1.1.36
   H+ + (R)-4'-Phosphopantothenoyl-L-cysteine → CO2 + Phosphopantetheine  (cytosol)

8. CoA:apo-[acyl-carrier-protein] pantetheinephosphotransferase (rxn06023), EC 2.7.8.7
   CoA + apo-ACP → Adenosine 3-5-bisphosphate + ACP  (cytosol)

9. ATP:pantothenate 4'-phosphotransferase (rxn12510), EC 2.7.1.33
   ATP + PAN → ADP + 4-phosphopantothenate  (cytosol)

10. phosphopantothenate-cysteine ligase (rxn09177), EC 6.3.2.5
   CTP + L-Cysteine + 4-phosphopantothenate → PPi + CMP + (R)-4'-Phosphopantothenoyl-L-cysteine  (cytosol)